Pathway: Other glycan degradation - Wansuia hejianensis
KEGG pathway whj00511
Organism: Wansuia hejianensis (Prokaryotes > Bacteria > Clostridia > Wansuia)
Genes are placed on KEGG's reference pathway by orthology. The organism may not use every step.
Class: Metabolism > Glycan biosynthesis and metabolism

Genes
  H9Q79_07160: hypothetical protein [K12373; EC 3.2.1.52]
  H9Q79_16655: hypothetical protein [K12373; EC 3.2.1.52]
